Carbohydrate-active enzymes of one genome, by CAZy family (locus or protein name [GenBank protein]).
Glycoside Hydrolases (GH) in 5 proteins; GlycosylTransferases (GT) in 2 proteins; Carbohydrate Esterases (CE) in 1 proteins; Carbohydrate-Binding Modules (CBM) in 2 proteins

GH13
  V2P46_01125 [XWT72243.1]
GH31
  V2P46_00790 [XWT72177.1]
GH65
  V2P46_01120 [XWT72242.1]
GT2
  V2P46_00325 [XWT72085.1]
GTnc
  V2P46_03790 [XWT71897.1]
CE9
  V2P46_02375 (NagA) [XWT71631.1]
CBM34+GH13
  V2P46_01090 [XWT72236.1]
  V2P46_01085 [XWT72235.1]

Together, these records describe Mycoplasma capricolum subsp. capricolum 9325-E570.